Organism: Erigeron canadensis
Source: MapMan bin assignment (PLAZA 5.0)

Genes assigned to this bin (2):
- ECA234G2562
- ECA234G4110

MapMan bin: RNA processing > pre-mRNA splicing > U6-associated LSm accessory ribonucleoprotein complex > component LSm7
Identifier: 16.2.3.7
Parent bin: RNA processing > pre-mRNA splicing > U6-associated LSm accessory ribonucleoprotein complex
